Secondary metabolism > terpenoids > terpene biosynthesis > isopentenyl phosphate kinase
Lupinus albus, MapMan bin assignment (PLAZA 5.0)

Identifier: 9.1.4.1
Parent bin: Secondary metabolism > terpenoids > terpene biosynthesis

Genes assigned to this bin (1):
- Lalb_Chr10g0098501
